Organism: Danio rerio

Inferred computationally, by protein orthology, from the curated human pathway; names of forms and residue numbers follow that pathway's proteins.

Steps in order:

(1) alpha-secretase cleaves the p75NTR extracellular domain
ngfrb(29-427) [plasma membrane] -> ngfrb(251-427) [plasma membrane] + ngfrb(29-250) [extracellular region]
Catalyst: p-S,T-ADAM17(215-827):Zn2+ [plasma membrane], metallopeptidase activity
Where:
  p-S,T-ADAM17(215-827):Zn2+ = complex of ADAM17(215-827):Zn2+, Zn2+
  ADAM17(215-827):Zn2+ = complex of ADAM17(215-824) (adam17a), Zn2+
References, PMID: 15701642, 12843241, 12913006
Next: step 2

(2) The p75NTR C-terminal fragment enters endosomes
ngfrb(251-427) [plasma membrane] -> ngfrb(251-427) [endosome]
References, PMID: 12843241
Next: step 3

(3) gamma-secretase cleaves the p75NTR transmembrane domain
ngfrb(251-427) [plasma membrane] -> ngfrb(273-427) [cytosol] + ngfrb(251-272) [plasma membrane]
Catalyst: gamma-secretase complex [plasma membrane], endopeptidase activity
Where:
  gamma-secretase complex = complex of NCSTN, PSEN, PSENEN, APH-1
  PSEN = any of PSEN2, PSEN1
  PSEN2 = complex of PSEN2(1-297), PSEN2(298-448)
  PSEN1 = complex of PSEN1(299-467), PSEN1(1-298)
  APH-1 = any of APH1B, APH1A (zgc:114200)
References, PMID: 12843241
Next: step 4

(4) Part of the ICD migrates to the nucleus
ngfrb(273-427) [cytosol] -> ngfrb(273-427) [nucleoplasm]
References, PMID: 12843241

Members (8): adam17a, aph1b, ncstn, ngfrb, psen1, psen2, psenen, zgc:114200

These steps make up the pathway: Regulated proteolysis of p75NTR
Reactome R-DRE-193692; GO: membrane protein intracellular domain proteolysis (GO:0031293)

Parent pathway: p75 NTR receptor-mediated signalling

References, PMID: 17215246, 17986144